Type IVB secretion/DNA transfer system in Eubacterium hominis NSJ-61

Genome GCA_014337235.1 (Erysipelotrichia); 1 of 7 orthologous groups present.

- DotG, Type IVB secretion/DNA transfer system protein DotG/IcmE, contains pentapeptide repeats (COG1357): H9Q80_11510 (QNM10905.1, 220 aa)
Not found in this genome: DotC (COG6034), DotD (COG6035), DotE (COG6036), DotF (COG6037), DotH (COG6038), DotN (COG6039)
